Nitrogen metabolism in Amanita muscaria Koide BX008

Class: Energy metabolism. Proteins placed by automatic annotation (unreviewed entries).

Member: glutamate synthase (NADH) (EC 1.4.1.14). Genes: M378DRAFT_97356 (A0A0C2T1F1)
  2 L-glutamate + NAD(+) = L-glutamine + 2-oxoglutarate + NADH + H(+) [RHEA:13753]
